Organism: Streptomyces pluripotens. Proteins placed by automatic annotation (unreviewed entries).

Member: valine dehydrogenase (NAD(+)) (EC 1.4.1.23). Genes: LK07_18145 (A0A221P0F3)
  L-valine + NAD(+) + H2O = 3-methyl-2-oxobutanoate + NH4(+) + NADH + H(+) [RHEA:30763]

Pathway: L-valine degradation (amino-acid degradation) in Streptomyces pluripotens.
